A KEGG organism pathway
Organism: Marinobacterium rhizophilum (Prokaryotes > Bacteria > other Gammaproteobacteria > Marinobacterium)
The steps and any description are KEGG's general ones. This genome's genes are matched to them by orthology.
Only part of this genome's gene assignments is listed here.

## Genes
* petA (KDW95_10955): ubiquinol-cytochrome c reductase iron-sulfur subunit [K00411; EC 7.1.1.8]
* KDW95_08895: type III PLP-dependent enzyme [K01581; EC 4.1.1.17]

The pathway described above: Efferocytosis - Marinobacterium rhizophilum
KEGG pathway mrz04148
Class: Cellular Processes > Transport and catabolism
